Pinene, camphor and geraniol degradation - Arthrobacter zhaoxinii
KEGG pathway azx00907
Organism: Arthrobacter zhaoxinii (Prokaryotes > Bacteria > Actinomycetota > Arthrobacter)
Derived from the reference map by orthology, which does not show that the pathway is active here.
Class: Metabolism > Metabolism of terpenoids and polyketides

## Reactions
7-Methyl-3-oxo-6-octenoyl-CoA => 5-Methylhex-4-enoyl-CoA. 7-Methyl-3-oxo-6-octenoyl-CoA + CoA <=> 5-Methylhex-4-enoyl-CoA + Acetyl-CoA (R08091, EC 2.3.1.16). Catalysed by acetyl-CoA acyltransferase: N2K95_06710, N2K95_06920.
(2E)-5-Methylhexa-2,4-dienoyl-CoA => 3-Hydroxy-5-methylhex-4-enoyl-CoA. (2E)-5-Methylhexa-2,4-dienoyl-CoA + H2O <=> 3-Hydroxy-5-methylhex-4-enoyl-CoA (R08093, EC 4.2.1.17). Catalysed by enoyl-CoA hydratase: N2K95_11345.
5-Methyl-3-oxo-4-hexenoyl-CoA => 3-Methylcrotonyl-CoA. 5-Methyl-3-oxo-4-hexenoyl-CoA + CoA <=> 3-Methylcrotonyl-CoA + Acetyl-CoA (R08095, EC 2.3.1.16). Catalysed by acetyl-CoA acyltransferase: N2K95_06710, N2K95_06920.
cis-2-Methyl-5-isopropylhexa-2,5-dienoyl-CoA => 3-Hydroxy-2,6-dimethyl-5-methylene-heptanoyl-CoA. cis-2-Methyl-5-isopropylhexa-2,5-dienoyl-CoA + H2O <=> 3-Hydroxy-2,6-dimethyl-5-methylene-heptanoyl-CoA (R06411, EC 4.2.1.17). Catalysed by enoyl-CoA hydratase: N2K95_11345.
trans-2-Methyl-5-isopropylhexa-2,5-dienoyl-CoA => 3-Hydroxy-2,6-dimethyl-5-methylene-heptanoyl-CoA. trans-2-Methyl-5-isopropylhexa-2,5-dienoyl-CoA + H2O <=> 3-Hydroxy-2,6-dimethyl-5-methylene-heptanoyl-CoA (R06412, EC 4.2.1.17). Catalysed by enoyl-CoA hydratase: N2K95_11345.
Links (R)-(+)-Citronellal and Citronellate. (R)-(+)-Citronellal + NAD+ + H2O <=> Citronellate + NADH + H+ (R08087, EC 1.2.1.-). Catalysed by citronellol/citronellal dehydrogenase: N2K95_04940.
Links (S)-(-)-Citronellal and Citronellate. (S)-(-)-Citronellal + NAD+ + H2O <=> Citronellate + NADH + H+ (R08096, EC 1.2.1.-). Catalysed by citronellol/citronellal dehydrogenase: N2K95_04940.
Links beta-Citronellol and (R)-(+)-Citronellal. beta-Citronellol + NAD+ <=> (R)-(+)-Citronellal + NADH + H+ (R10125, EC 1.1.1.-). Catalysed by citronellol/citronellal dehydrogenase: N2K95_04940.
Links (-)-Citronellol and (S)-(-)-Citronellal. (-)-Citronellol + NAD+ <=> (S)-(-)-Citronellal + NADH + H+ (R10126, EC 1.1.1.-). Catalysed by citronellol/citronellal dehydrogenase: N2K95_04940.
